Pathway: Styrene degradation - Metapseudomonas lalkuanensis
KEGG pathway plal00643
Organism: Metapseudomonas lalkuanensis (Prokaryotes > Bacteria > other Gammaproteobacteria > Metapseudomonas)
The steps and any description are KEGG's general ones. This genome's genes are matched to them by orthology.
Class: Metabolism > Xenobiotics biodegradation and metabolism

## Reactions
  Homogentisate => 4-Maleylacetoacetate. Homogentisate + Oxygen <=> 4-Maleylacetoacetate (R02519, EC 1.13.11.5). Catalysed by homogentisate 1,2-dioxygenase: FXN65_19905.
  4-Maleylacetoacetate <=> 4-Fumarylacetoacetate (R03181, EC 5.2.1.2). Catalysed by maleylacetoacetate isomerase: maiA (FXN65_06280), maiA (FXN65_19830).
  4-Fumarylacetoacetate => Fumarate + Acetoacetate. Acetoacetate + Fumarate <=> 4-Fumarylacetoacetate + H2O (R01364, EC 3.7.1.2). Catalysed by fumarylacetoacetase: fahA (FXN65_19910).
  Acrylic acid => Propenoyl-CoA. Acetyl-CoA + Acrylic acid <=> Acetate + Propenoyl-CoA (R05509, EC 2.8.3.12). Catalysed by glutaconate CoA-transferase, subunit B: FXN65_15070.
  Acrylonitrile => Acrylamide. Acrylamide <=> Acrylonitrile + H2O (R05379, EC 4.2.1.84). Catalysed by nitrile hydratase subunit alpha: nthA (FXN65_13505); nitrile hydratase subunit beta: nthB (FXN65_13510).
  Acrylamide => Acrylic acid. Acrylic acid + Ammonia <=> Acrylamide + H2O (R05551, EC 3.5.1.4). Catalysed by amidase: FXN65_06685, FXN65_11630, FXN65_13530, FXN65_22150, FXN65_26775.
  Phenylacetaldehyde => Phenylacetic acid. Phenylacetaldehyde + NAD+ + H2O <=> Phenylacetic acid + NADH + H+ (R02536, EC 1.2.1.39). Catalysed by phenylacetaldehyde dehydrogenase: FXN65_11780, FXN65_13845, FXN65_16280, FXN65_20970.
  Phenylacetonitrile => 2-Phenylacetamide. Phenylacetonitrile + H2O <=> 2-Phenylacetamide (R07854, EC 4.2.1.84). Catalysed by nitrile hydratase subunit alpha: nthA; nitrile hydratase subunit beta: nthB.
  2-Phenylacetamide => Phenylacetic acid. 2-Phenylacetamide + H2O <=> Phenylacetic acid + Ammonia (R02540, EC 3.5.1.4). Catalysed by amidase: FXN65_06685, FXN65_11630, FXN65_13530, FXN65_22150, FXN65_26775.

## Other genes on the map
  FXN65_15075: CoA transferase subunit
  FXN65_06310: ketoacid CoA transferase [K28229; EC 4.1.-.-]
